# Protein homeostasis > ubiquitin-proteasome system > ubiquitin-fold protein deconjugation > ubiquitin deconjugation > OTU deubiquitinase activities > deubiquitinase (OTU3-4)

Organism: Acer truncatum
Source: MapMan bin assignment (PLAZA 5.0)

Genes assigned to this bin (4):
- Atru.chr1.939
- Atru.chr11.2289
- Atru.chr12.962
- Atru.chr8.2138

Identifier: 19.2.3.1.2.3
Parent bin: Protein homeostasis > ubiquitin-proteasome system > ubiquitin-fold protein deconjugation > ubiquitin deconjugation > OTU deubiquitinase activities
